# Vesicle trafficking > exocytic trafficking > exocytosis regulation > Exocyst-associated SCD complex > component SCD2

Organism: Asparagus officinalis
Source: MapMan bin assignment (PLAZA 5.0)

Genes assigned to this bin (2):
- evm.TU.AsparagusV1_02.2052.V1.1
- evm.TU.AsparagusV1_04.1549.V1.1

Identifier: 22.5.2.1.2
Parent bin: Vesicle trafficking > exocytic trafficking > exocytosis regulation > Exocyst-associated SCD complex
